Teichoic acid biosynthesis in Paenibacillus pini JCM 16418

Class: Cell wall biogenesis. Proteins placed by automatic annotation (unreviewed entries).

Member: N-acetylglucosaminyldiphosphoundecaprenol N-acetyl-beta-D-mannosaminyltransferase (EC 2.4.1.187). Genes: JCM16418_4736 (W7Z0M2)
  UDP-N-acetyl-alpha-D-mannosamine + N-acetyl-alpha-D-glucosaminyl-di-trans,octa-cis-undecaprenyl diphosphate = N-acetyl-beta-D-mannosaminyl-(1->4)-N-acetyl-alpha-D-glucosaminyl di-trans,octa-cis-undecaprenyl diphosphate + UDP + H(+) [RHEA:16053]
